Dimethylallyl diphosphate biosynthesis in Nannospalax galili

Class: Isoprenoid biosynthesis. Proteins placed by automatic annotation (unreviewed entries).

Sub-pathway: dimethylallyl diphosphate from isopentenyl diphosphate
Step 1 of 1: isopentenyl-diphosphate Delta-isomerase (EC 5.3.3.2). Genes: Idi1 (A0A8C6QB34), LOC103749437 (A0A8C6RD62), LOC103740667 (A0A8C6RKD9)
  isopentenyl diphosphate = dimethylallyl diphosphate [RHEA:23284]
